Organism: Halalkaliarchaeum desulfuricum. Proteins placed by automatic annotation (unreviewed entries).

Sub-pathway: menaquinol from 1,4-dihydroxy-2-naphthoate
Step 1 of 2: 1,4-dihydroxy-2-naphthoate polyprenyltransferase (EC 2.5.1.74). Genes: menA (AArcSl_1760, A0A343TJW6)
  an all-trans-polyprenyl diphosphate + 1,4-dihydroxy-2-naphthoate + H(+) = a 2-demethylmenaquinol + CO2 + diphosphate [RHEA:26478]

Not placed at a step:
Member: o-succinylbenzoate synthase (EC 4.2.1.113). Genes: menC (AArcSl_1759, A0A343TJW5)
  (1R,6R)-6-hydroxy-2-succinyl-cyclohexa-2,4-diene-1-carboxylate = 2-succinylbenzoate + H2O [RHEA:10196]
Member: 2-succinyl-5-enolpyruvyl-6-hydroxy-3-cyclohexene-1-carboxylic-acid synthase (EC 2.2.1.9). Genes: menD (AArcSl_1049, A0A343THW4)
  isochorismate + 2-oxoglutarate + H(+) = 5-enolpyruvoyl-6-hydroxy-2-succinyl-cyclohex-3-ene-1-carboxylate + CO2 [RHEA:25593]
Member: 1,4-dihydroxy-2-naphthoyl-CoA synthase (EC 4.1.3.36). Genes: menB (AArcSl_1080, A0A343THZ3)
  2-succinylbenzoyl-CoA + H(+) = 1,4-dihydroxy-2-naphthoyl-CoA + H2O [RHEA:26562]

Pathway: menaquinone biosynthesis (quinol/quinone metabolism) in Halalkaliarchaeum desulfuricum.
